Nitrogen metabolism - Peptacetobacter hiranonis
KEGG pathway phx00910
Organism: Peptacetobacter hiranonis (Prokaryotes > Bacteria > Clostridia > Peptacetobacter)
Derived from the reference map by orthology, which does not show that the pathway is active here.
Class: Metabolism > Energy metabolism

Reactions
- Ammonia => L-Glutamine. ATP + L-Glutamate + Ammonia <=> ADP + Orthophosphate + L-Glutamine (R00253, EC 6.3.1.2). Catalysed by glutamine synthetase: glnA (KGNDJEFE_01464).
- L-Glutamate <=> Ammonia. L-Glutamate + NAD+ + H2O <=> 2-Oxoglutarate + Ammonia + NADH + H+ (R00243, EC 1.4.1.2). Catalysed by glutamate dehydrogenase: KGNDJEFE_00370.
- L-Glutamate <=> Ammonia. L-Glutamate + NADP+ + H2O <=> 2-Oxoglutarate + Ammonia + NADPH + H+ (R00248, EC 1.4.1.13). Catalysed by glutamate synthase (NADPH) small chain: gltD_1 (KGNDJEFE_01210), gltD_2 (KGNDJEFE_01414).
- L-Glutamine => L-Glutamate. 2 L-Glutamate + NADP+ <=> L-Glutamine + 2-Oxoglutarate + NADPH + H+ (R00114, EC 1.4.1.13). Catalysed by glutamate synthase (NADPH) small chain: gltD_1, gltD_2.
- CO2 => HCO3-. HCO3- + H+ <=> CO2 + H2O (R10092, EC 4.2.1.1). Catalysed by carbonic anhydrase: mtcA1 (KGNDJEFE_01665).
- Hydroxylamine => Ammonia. Ammonia + NAD+ + H2O <=> Hydroxylamine + NADH + H+ (R00143, EC 1.7.99.1). Catalysed by hydroxylamine reductase: hcp (KGNDJEFE_02262).
